EMBL GEMs Carnobacterium viridans MPL 11: Aromatic Compounds Degradation, B Ketoadipate pathway
Organism: Carnobacterium viridans MPL 11
8 reactions and 1 gene.
The model file names no subsystems; reactions are grouped by the subsystem or pathway that their identifiers have in BiGG, VMH, KEGG or MetaCyc, so a group may be only a fragment of its pathway.

1. Benzoate 1,2-dioxygenase, EC 1.14.12.10
   H+ + NADH + O2 + Benzoate -> NAD+ + Cis-1,2-Dihydroxycyclohexa-3,5-diene-1-carboxylate  (cytosol)

2. 1,2-dihydrodihydroxybenzoate dehydrogenase, EC 1.3.1.25
   NAD+ + Cis-1,2-Dihydroxycyclohexa-3,5-diene-1-carboxylate -> CO2 + NADH + Catechol  (cytosol)

3. Dehydroshikimate dehydratase, EC 4.2.1.118
   3-Dehydroshikimate -> H2O + 3,4-Dihydroxybenzoate  (cytosol)

4. Protocatechuate 3 4 dioxygenase, EC 1.13.11.3
   O2 + 3,4-Dihydroxybenzoate -> 2 H+ + Cis,cis-Butadiene-1,2,4-tricarboxylate  (cytosol)

5. MUCCY kt, EC 5.5.1.2
   H+ + Cis,cis-Butadiene-1,2,4-tricarboxylate -> 4-Carboxymuconolactone  (cytosol)

6. 4CMLCL kt, EC 4.1.1.44
   H+ + 4-Carboxymuconolactone -> CO2 + 5-Oxo-4,5-dihydrofuran-2-acetate  (cytosol)

7. 3-oxoadipate enol-lactone hydrolase, EC 3.1.1.24
   H2O + 5-Oxo-4,5-dihydrofuran-2-acetate -> H+ + 3-Oxoadipate  (cytosol)
   Genes: WP_089978790.1

8. 3-oxoadipate CoA-transferase, EC 2.8.3.6
   Succinyl-CoA + 3-Oxoadipate -> 3-Oxoadipyl-CoA + Succinate  (cytosol)